L-methionine biosynthesis via salvage pathway in Pseudomonas jinjuensis

Class: Amino-acid biosynthesis. Proteins placed by automatic annotation (unreviewed entries).

Sub-pathway: L-methionine from S-methyl-5-thio-alpha-D-ribose 1-phosphate
Step 1 of 6: S-methyl-5-thioribose-1-phosphate isomerase (EC 5.3.1.23). Genes: mtnA (SAMN05216193_1019, A0A1G9YDF8)
  5-(methylsulfanyl)-alpha-D-ribose 1-phosphate = 5-(methylsulfanyl)-D-ribulose 1-phosphate [RHEA:19989]
  5-deoxy-alpha-D-ribose 1-phosphate = 5-deoxy-D-ribulose 1-phosphate [RHEA:61296]
Step 2 of 6: methylthioribulose 1-phosphate dehydratase (EC 4.2.1.109). Genes: mtnB (SAMN05216193_101170, A0A1G9YSP5)
  5-(methylsulfanyl)-D-ribulose 1-phosphate = 5-methylsulfanyl-2,3-dioxopentyl phosphate + H2O [RHEA:15549]
Step 3 of 6: acireductone synthase (EC 3.1.3.77). Genes: mtnC (SAMN05216193_101172, A0A1G9YRF5)
  5-methylsulfanyl-2,3-dioxopentyl phosphate + H2O = 1,2-dihydroxy-5-(methylsulfanyl)pent-1-en-3-one + phosphate [RHEA:21700]
Step 5 of 6: acireductone dioxygenase (Fe(2+)-requiring) (EC 1.13.11.54); acireductone dioxygenase (Ni(2+)-requiring) (EC 1.13.11.53). Genes: mtnD (SAMN05216193_101171, A0A1G9YR58)
  1,2-dihydroxy-5-(methylsulfanyl)pent-1-en-3-one + O2 = 4-methylsulfanyl-2-oxobutanoate + formate + 2 H(+) [RHEA:24504]
  1,2-dihydroxy-5-(methylsulfanyl)pent-1-en-3-one + O2 = 3-(methylsulfanyl)propanoate + CO + formate + 2 H(+) [RHEA:14161]
